Riboflavin biosynthesis in Nonomuraea solani

Class: Cofactor biosynthesis. Proteins placed by automatic annotation (unreviewed entries).

Sub-pathway: 2-hydroxy-3-oxobutyl phosphate from D-ribulose 5-phosphate
Step 1 of 1: 3,4-dihydroxy-2-butanone-4-phosphate synthase (EC 4.1.99.12); GTP cyclohydrolase II (EC 3.5.4.25). Genes: ribBA (SAMN05444920_105305, A0A1H6DHH2)
  D-ribulose 5-phosphate = (2S)-2-hydroxy-3-oxobutyl phosphate + formate + H(+) [RHEA:18457]
  GTP + 4 H2O = 2,5-diamino-6-hydroxy-4-(5-phosphoribosylamino)-pyrimidine + formate + 2 phosphate + 3 H(+) [RHEA:23704]

Sub-pathway: 5-amino-6-(D-ribitylamino)uracil from GTP
Step 2 of 4: diaminohydroxyphosphoribosylaminopyrimidine deaminase (EC 3.5.4.26); 5-amino-6-(5-phosphoribosylamino)uracil reductase (EC 1.1.1.193). Genes: SAMN05444920_105308 (A0A1H6DHC3)
  2,5-diamino-6-hydroxy-4-(5-phosphoribosylamino)-pyrimidine + H2O + H(+) = 5-amino-6-(5-phospho-D-ribosylamino)uracil + NH4(+) [RHEA:21868]
  5-amino-6-(5-phospho-D-ribitylamino)uracil + NADP(+) = 5-amino-6-(5-phospho-D-ribosylamino)uracil + NADPH + H(+) [RHEA:17845]

Sub-pathway: riboflavin from 2-hydroxy-3-oxobutyl phosphate and 5-amino-6-(D-ribitylamino)uracil
Step 1 of 2: 6,7-dimethyl-8-ribityllumazine synthase (EC 2.5.1.78). Genes: ribH (SAMN05444920_105304, A0A1H6DFP0)
  (2S)-2-hydroxy-3-oxobutyl phosphate + 5-amino-6-(D-ribitylamino)uracil = 6,7-dimethyl-8-(1-D-ribityl)lumazine + phosphate + 2 H2O + H(+) [RHEA:26152]
